Organism: Faecalibacillus faecis. Proteins placed by automatic annotation (unreviewed entries).

Sub-pathway: XMP from xanthine
Step 1 of 1: xanthine phosphoribosyltransferase (EC 2.4.2.22). Genes: xpt (C7U55_02180, A0A2T3G229)
  XMP + diphosphate = xanthine + 5-phospho-alpha-D-ribose 1-diphosphate [RHEA:10800]

Pathway: XMP biosynthesis via salvage pathway (purine metabolism) in Faecalibacillus faecis.
